AMP biosynthesis via salvage pathway in Achromobacter anxifer

Class: Purine metabolism. Proteins placed by automatic annotation (unreviewed entries).

Sub-pathway: AMP from ADP
Step 1 of 1: adenylate kinase (EC 2.7.4.3). Genes: adk (LMG26858_04874, A0A6S7EI67)
  AMP + ATP = 2 ADP [RHEA:12973]

Sub-pathway: AMP from adenine
Step 1 of 1: adenine phosphoribosyltransferase (EC 2.4.2.7). Genes: apt (LMG26858_05174, A0A6S7EMD3)
  AMP + diphosphate = 5-phospho-alpha-D-ribose 1-diphosphate + adenine [RHEA:16609]
